Organism: Coleophoma crateriformis. Proteins placed by automatic annotation (unreviewed entries).

Other members. Genes: BP5796_07927 (A0A3D8RCV9)

Pathway: N-glycan degradation (glycan metabolism) in Coleophoma crateriformis.
